Pentose phosphate pathway in Xanthomonas albilineans GPE PC73

Class: Carbohydrate degradation. Proteins placed by automatic annotation (unreviewed entries).

Sub-pathway: D-ribose 5-phosphate from D-ribulose 5-phosphate (non-oxidative stage)
Step 1 of 1: ribose-5-phosphate isomerase (EC 5.3.1.6). Genes: rpiA (XALc_0782, D2UC43)
  aldehydo-D-ribose 5-phosphate = D-ribulose 5-phosphate [RHEA:14657]

Sub-pathway: D-glyceraldehyde 3-phosphate and beta-D-fructose 6-phosphate from D-ribose 5-phosphate and D-xylulose 5-phosphate (non-oxidative stage)
Step 2 of 3: transaldolase (EC 2.2.1.2). Genes: tal (XALc_0457, D2UBG7)
  D-sedoheptulose 7-phosphate + D-glyceraldehyde 3-phosphate = D-erythrose 4-phosphate + beta-D-fructose 6-phosphate [RHEA:17053]

Sub-pathway: D-ribulose 5-phosphate from D-glucose 6-phosphate (oxidative stage)
Step 1 of 3: glucose-6-phosphate dehydrogenase (NADP(+)) (EC 1.1.1.49); glucose-6-phosphate dehydrogenase [NAD(P)(+)] (EC 1.1.1.363). Genes: zwf (XALc_0145, D2U859), zwf (XALc_1830, D2U8L7)
  D-glucose 6-phosphate + NADP(+) = 6-phospho-D-glucono-1,5-lactone + NADPH + H(+) [RHEA:15841]
Step 2 of 3: 6-phosphogluconolactonase (EC 3.1.1.31). Genes: pgl (XALc_1832, D2UDZ6)
  6-phospho-D-glucono-1,5-lactone + H2O = 6-phospho-D-gluconate + H(+) [RHEA:12556]

Not placed at a step:
Other members. Genes: gnd (XALc_0826, D2UCY1)
